# Mismatch repair - Lonsdalea populi
KEGG pathway lpop03430
Organism: Lonsdalea populi (Prokaryotes > Bacteria > Enterobacteria > Lonsdalea)
Derived from the reference map by orthology, which does not show that the pathway is active here.
Class: Genetic Information Processing > Replication and repair

Genes
  mutS (I6N93_04500): DNA mismatch repair protein MutS [K03555]
  mutL (I6N93_01870): DNA mismatch repair endonuclease MutL [K03572]
  mutH (I6N93_04215): DNA mismatch repair endonuclease MutH [K03573]
  uvrD (I6N93_01060): DNA helicase II [K03657; EC 5.6.2.4]
  sbcB (I6N93_09020): exodeoxyribonuclease I [K01141; EC 3.1.11.1]
  xseA (I6N93_11775): exodeoxyribonuclease VII large subunit [K03601; EC 3.1.11.6]
  xseB (I6N93_04690): exodeoxyribonuclease VII small subunit [K03602; EC 3.1.11.6]
  recJ (I6N93_13725): single-stranded-DNA-specific exonuclease RecJ [K07462; EC 3.1.-.-]
  ssb1 (I6N93_02605): single-stranded DNA-binding protein SSB1 [K03111]
  dnaE (I6N93_04465): DNA polymerase III subunit alpha [K02337; EC 2.7.7.7]
  dnaN (I6N93_00010): DNA polymerase III subunit beta [K02338; EC 2.7.7.7]
  dnaX (I6N93_04920): DNA polymerase III subunit gamma/tau [K02343; EC 2.7.7.7]
  holA (I6N93_05290): DNA polymerase III subunit delta [K02340; EC 2.7.7.7]
  holB (I6N93_06690): DNA polymerase III subunit delta' [K02341; EC 2.7.7.7]
  dnaQ (I6N93_12880): DNA polymerase III subunit epsilon [K02342; EC 2.7.7.7]
  I6N93_08715: DNA polymerase III subunit theta [K02345; EC 2.7.7.7]
  I6N93_15210: DNA polymerase III subunit chi [K02339; EC 2.7.7.7]
  I6N93_13875: DNA polymerase III subunit psi [K02344; EC 2.7.7.7]
  ligA (I6N93_02975): NAD-dependent DNA ligase LigA [K01972; EC 6.5.1.2]
  ligB (I6N93_16605): NAD-dependent DNA ligase LigB [K01972; EC 6.5.1.2]
  dam (I6N93_01290): adenine-specific DNA-methyltransferase [K06223; EC 2.1.1.72]
  I6N93_12370: DNA adenine methylase [K06223; EC 2.1.1.72]
